N-acetylneuraminate degradation in Homoserinimonas hongtaonis

Class: Amino-sugar metabolism. Proteins placed by automatic annotation (unreviewed entries).

Sub-pathway: D-fructose 6-phosphate from N-acetylneuraminate
Step 5 of 5: glucosamine-6-phosphate deaminase (EC 3.5.99.6). Genes: nagB (DF220_10075, A0A2U1T2Z3)
  alpha-D-glucosamine 6-phosphate + H2O = beta-D-fructose 6-phosphate + NH4(+) [RHEA:12172]
